Organism: Asarcornis scutulata. Proteins placed by automatic annotation (unreviewed entries).

Sub-pathway: L-arginine from L-ornithine and carbamoyl phosphate
Step 2 of 3: argininosuccinate synthase (EC 6.3.4.5). Genes: Ass1 (ASASCU_R08249, A0A7K7KMV8)
  L-citrulline + L-aspartate + ATP = 2-(N(omega)-L-arginino)succinate + AMP + diphosphate + H(+) [RHEA:10932]

Pathway: L-arginine biosynthesis (amino-acid biosynthesis) in Asarcornis scutulata.
